Type II secretion/Type IV pili in Aquimarina AD10

Genome GCF_003443715.1 (Bacteroidota); 6 of 27 orthologous groups present.

- GspD, Type II/type III secretion systems/type IV pilus secretin GspD/PulD/PilQ/YscC/InvG/EscC/HrcC,GspD/ SctC family (COG1450): D1816_RS13720 (WP_118503507.1, 743 aa)
- GspE, Type II secretion system/type IV pilus assembly ATPase GspE/PulE/PilB (COG2804): D1816_RS13715 (WP_118503505.1, 470 aa)
- GspF, Type II secretion system/type IV pilus membrane platform protein GspF/PulF/PilC (COG1459): D1816_RS13805 (WP_118503538.1, 376 aa)
- PulJ, Type II secretion system protein PulJ/XcpW (COG4795): D1816_RS13800 (WP_118503536.1, 154 aa)
- PilF, Type IV pilus assembly pilotin PilF, contains TPR repeats (COG3063): D1816_RS04520 (WP_118501354.1, 949 aa), D1816_RS09505 (WP_118502503.1, 598 aa), D1816_RS13595 (WP_066317694.1, 277 aa), D1816_RS13845 (WP_147405026.1, 556 aa), D1816_RS19755 (WP_118505160.1, 1081 aa), D1816_RS23230 (WP_158597743.1, 741 aa)
- PilJ, PilJ domain of type IV pilus chemoreceptor PilJ (COG6004): D1816_RS00155 (WP_118500740.1, 605 aa), D1816_RS00185 (WP_118500743.1, 276 aa)
Not found in this genome: EpsS (COG6003), FimT (COG4970), GspC (COG3031), GspL (COG4972), GspM (COG3166), GspN (COG6001), GspO (COG1989), GspO (COG2165), GspS (COG6002), ComE (COG4796), PilO (COG3167), FimV (COG3170), PilA (COG4969), PilE (COG4968), PilT (COG2805), PilV (COG4967), PilW (COG4966), PilX (COG4726), PilY1 (COG3419), PilX2 (COG6006), PilY2 (COG6005)
